Purine biosynthesis in Archangium gephyra DSM 2261

Genome GCF_001027285.1 (Myxococcota); 15 of 20 orthologous groups present.

- PurF, Glutamine phosphoribosylpyrophosphate amidotransferase (COG0034; EC 2.4.2.14): AA314_RS11195 (WP_047855448.1, 465 aa)
- PurD, Phosphoribosylamine-glycine ligase (COG0151; EC 6.3.4.13): AA314_RS33090 (WP_047858760.1, 421 aa)
- PurN, Folate-dependent phosphoribosylglycinamide formyltransferase (COG0299; EC 2.1.2.2): AA314_RS33970 (WP_047858895.1, 220 aa)
- PurL1, Phosphoribosylformylglycinamidine (FGAM) synthase, synthetase domain (COG0046; EC 6.3.5.3): AA314_RS32205 (WP_047858620.1, 1298 aa)
- PurL2, Phosphoribosylformylglycinamidine (FGAM) synthase, glutamine amidotransferase domain (COG0047; EC 6.3.5.3): AA314_RS32205 (WP_047858620.1, 1298 aa)
- PurM, Phosphoribosylaminoimidazole (AIR) synthetase (COG0150; EC 6.3.3.1): AA314_RS33965 (WP_047858894.1, 345 aa)
- PurK, Phosphoribosylaminoimidazole carboxylase (NCAIR synthetase) (COG0026; EC 6.3.4.18): AA314_RS35630 (WP_047859149.1, 381 aa)
- PurE, Phosphoribosylcarboxyaminoimidazole (NCAIR) mutase (COG0041; EC 5.4.99.18): AA314_RS35625 (WP_047862739.1, 153 aa)
- PurC, Phosphoribosylaminoimidazole-succinocarboxamide (SAICAR) synthase (COG0152; EC 6.3.2.6): AA314_RS38320 (WP_047859560.1, 318 aa)
- PurB, Adenylosuccinate lyase (COG0015; EC 4.3.2.2): AA314_RS38465 (WP_047859577.1, 437 aa)
- PurH, Phosphoribosylaminoimidazolecarboxamide formyltransferase (AICAR transformylase) (COG0138; EC 2.1.2.3): AA314_RS33100 (WP_047858761.1, 514 aa)
- PurA, Adenylosuccinate synthase (COG0104; EC 6.3.4.4): AA314_RS34930 (WP_047859045.1, 436 aa), AA314_RS45250 (WP_053067236.1, 474 aa)
- GuaB, IMP dehydrogenase/GMP reductase (COG0516; EC 1.1.1.205): AA314_RS26825 (WP_047857806.1, 485 aa), AA314_RS27000 (WP_047857835.1, 478 aa)
- GuaA1, GMP synthase, glutamine amidotransferase domain (COG0518; EC 6.3.5.2): AA314_RS12725 (WP_082175102.1, 335 aa), AA314_RS26815 (WP_047857804.1, 517 aa), AA314_RS27320 (WP_047857881.1, 235 aa), AA314_RS39275 (WP_047859705.1, 244 aa)
- GuaA2, GMP synthase, PP-ATPase domain/subunit (COG0519; EC 6.3.5.2): AA314_RS26815 (WP_047857804.1, 517 aa)
Not found in this genome: PurT (COG0027), PurU (COG0788), PurS (COG1828), PurP (COG1759), PurO (COG3363)
